Lipoprotein biosynthesis (diacylglyceryl transfer) in Hymenobacter sediminicola

Class: Protein modification. Proteins placed by automatic annotation (unreviewed entries).

Member: phosphatidylglycerol--prolipoprotein diacylglyceryl transferase (EC 2.5.1.145). Genes: lgt (H4317_15355, A0A7G7W579)
  L-cysteinyl-[prolipoprotein] + a 1,2-diacyl-sn-glycero-3-phospho-(1'-sn-glycerol) = an S-1,2-diacyl-sn-glyceryl-L-cysteinyl-[prolipoprotein] + sn-glycerol 1-phosphate + H(+) [RHEA:56712]
